TRIM39: predicted functional interactions
Reactome functional interaction network. Organism: Homo sapiens.

TRIM39 has a predicted functional interaction (classifier score) with MOAP1 (0.89), UBE2D4 (0.89), UBE2E2 (0.89).